Organism: Rhizopogon vinicolor AM-OR11-026. Proteins placed by automatic annotation (unreviewed entries).

Sub-pathway: L-leucine from 3-methyl-2-oxobutanoate
Step 2 of 4: 3-isopropylmalate dehydratase (EC 4.2.1.33). Genes: K503DRAFT_862670 (A0A1B7NDF5)
  (2R,3S)-3-isopropylmalate = (2S)-2-isopropylmalate [RHEA:32287]
Step 3 of 4: 3-isopropylmalate dehydrogenase (EC 1.1.1.85). Genes: K503DRAFT_578823 (A0A1B7NGT0)
  (2R,3S)-3-isopropylmalate + NAD(+) = 4-methyl-2-oxopentanoate + CO2 + NADH [RHEA:32271]

Pathway: L-leucine biosynthesis (amino-acid biosynthesis) in Rhizopogon vinicolor AM-OR11-026.
